Glutamine biosynthesis in Halorientalis IM1011

Genome GCF_001989615.1 (Euryarchaeota); 5 of 6 orthologous groups present.

- GdhA, Glutamate dehydrogenase (COG0334; EC 1.4.1.2;EC 1.4.1.4): BV210_RS01775 (WP_077204983.1, 418 aa), BV210_RS12280 (WP_077206922.1, 433 aa)
  L-glutamate + NAD(+) + H2O = 2-oxoglutarate + NH4(+) + NADH + H(+); L-glutamate + NADP(+) + H2O = 2-oxoglutarate + NH4(+) + NADPH + H(+)
- GlnA, Glutamine synthetase (COG0174; EC 6.3.1.2): BV210_RS07450 (WP_077208004.1, 457 aa)
  L-glutamate + NH4(+) + ATP = L-glutamine + ADP + phosphate + H(+)
- GltB1, Glutamate synthase domain 1 (COG0067; EC 1.4.1.13): BV210_RS03985 (WP_077205390.1, 1520 aa)
  2 L-glutamate + NADP(+) = L-glutamine + 2-oxoglutarate + NADPH + H(+)
- GltB2, Glutamate synthase domain 2 (COG0069; EC 1.4.1.13): BV210_RS03985 (WP_077205390.1, 1520 aa)
  2 L-glutamate + NADP(+) = L-glutamine + 2-oxoglutarate + NADPH + H(+)
- GltB3, Glutamate synthase domain 3 (COG0070; EC 1.4.1.13): BV210_RS03985 (WP_077205390.1, 1520 aa)
  2 L-glutamate + NADP(+) = L-glutamine + 2-oxoglutarate + NADPH + H(+)
Not found in this genome: GltD (COG0493)
